A KEGG organism pathway
Organism: Thalassolituus oleivorans MIL-1 (Prokaryotes > Bacteria > other Gammaproteobacteria > Thalassolituus)
Derived from the reference map by orthology, which does not show that the pathway is active here.

[Reactions]
L-Alanine <=> D-Alanine (R00401, EC 5.1.1.1). Catalysed by alanine racemase: TOL_3309.
D-Alanine => D-Alanyl-D-alanine. ATP + 2 D-Alanine <=> ADP + Orthophosphate + D-Alanyl-D-alanine (R01150, EC 6.3.2.4). Catalysed by D-alanine-D-alanine ligase: TOL_0804.
D-Glutamate => UDP-N-acetylmuramoyl-L-alanyl-D-glutamate. ATP + UDP-N-acetylmuramoyl-L-alanine + D-Glutamate <=> ADP + Orthophosphate + UDP-N-acetylmuramoyl-L-alanyl-D-glutamate (R02783, EC 6.3.2.9). Catalysed by UDP-N-acetylmuramoylalanine--D-glutamate ligase: TOL_0800.
L-Glutamate <=> D-Glutamate (R00260, EC 5.1.1.3). Catalysed by glutamate racemase: TOL_2031.
LL-2,6-Diaminoheptanedioate <=> meso-2,6-Diaminoheptanedioate (R02735, EC 5.1.1.7). Catalysed by diaminopimelate epimerase: TOL_0260.
meso-2,6-Diaminoheptanedioate => L-Lysine. meso-2,6-Diaminoheptanedioate <=> L-Lysine + CO2 (R00451, EC 4.1.1.20). Catalysed by diaminopimelate decarboxylase: TOL_0261.

The pathway described above: D-Amino acid metabolism - Thalassolituus oleivorans MIL-1
KEGG pathway tol00470
Class: Metabolism > Metabolism of other amino acids
